Glutathione biosynthesis in Turnix velox

Class: Sulfur metabolism. Proteins placed by automatic annotation (unreviewed entries).

Sub-pathway: glutathione from L-cysteine and L-glutamate
Step 1 of 2: glutamate--cysteine ligase (EC 6.3.2.2). Genes: Gclc (TURVEL_R09493, A0A7L3LCZ8)
  L-cysteine + L-glutamate + ATP = gamma-L-glutamyl-L-cysteine + ADP + phosphate + H(+) [RHEA:13285]
Step 2 of 2: glutathione synthase (EC 6.3.2.3). Genes: Gss (TURVEL_R09981, A0A7L3LFN8)
  gamma-L-glutamyl-L-cysteine + glycine + ATP = glutathione + ADP + phosphate + H(+) [RHEA:13557]
  gamma-L-glutamyl-(2S)-2-aminobutanoate + glycine + ATP = ophthalmate + ADP + phosphate + H(+) [RHEA:72075]

Not placed at a step:
Other members. Genes: Gclm (TURVEL_R10893, A0A7L3L4B6)
